Clusters of the STRING functional association network
Organism: Thermococcus piezophilus

ABC transporter, permease, and ABC transporter: ANF23291.1, ANF23292.1, ANF23293.1, ANF23294.1, ANF23295.1
Mixed, incl. Quorum sensing, and Aminopeptidase activity: xerA, ANF21877.1, sfsA, ANF21879.1, ANF21880.1, ANF21904.1, ANF21905.1, ANF22301.1, ANF22303.1, ANF22304.1, ANF22305.1, ANF22306.1, ANF22307.1, ANF22308.1, ANF22753.1, ANF23002.1, ANF23004.1, ANF23005.1, ANF23006.1
Mixed, incl. Quorum sensing, and Oligopeptide/dipeptide ABC transporter, C-terminal: ANF21904.1, ANF21905.1, ANF22301.1, ANF22303.1, ANF22304.1, ANF22305.1, ANF22306.1, ANF22307.1, ANF22308.1, ANF22753.1
Quorum sensing: ANF22304.1, ANF22305.1, ANF22306.1, ANF22307.1, ANF22308.1
Mixed, incl. Ribonuclease M5-like, TOPRIM domain, and Integrase-like, catalytic domain superfamily: xerA, ANF21877.1, sfsA, ANF21879.1, ANF21880.1
Mixed, incl. Glycoside transport, and ABC-type transporter activity: ANF21859.1, ANF21860.1, ANF21861.1, ANF21862.1, ANF22036.1, ANF22037.1, A7C91_RS11520, ANF22159.1, ANF22160.1, ANF22161.1, ANF22162.1, ANF22163.1, ANF22164.1, A7C91_RS04705, ANF22548.1, ANF22549.1, ANF22650.1, ANF22651.1, ANF22866.1, ANF22867.1, ANF22868.1, ANF22914.1, A7C91_RS07960, ANF23107.1, ANF23108.1, ANF23329.1, ANF23330.1, ANF23331.1, ANF23335.1, ANF23336.1, ANF23621.1, ANF23358.1, ANF23359.1, ANF23360.1, ANF23361.1, A7C91_RS09955, ANF23444.1, ANF23445.1, A7C91_RS10365
Mixed, incl. Glycoside transport, and ABC-2 transporter: ANF21859.1, ANF21860.1, ANF21861.1, ANF21862.1, ANF22036.1, ANF22037.1, A7C91_RS11520, ANF22159.1, ANF22160.1, ANF22161.1, ANF22162.1, ANF22163.1, ANF22164.1, ANF22650.1, ANF22651.1, ANF22914.1, A7C91_RS07960, ANF23107.1, ANF23108.1, ANF23329.1, ANF23330.1, ANF23331.1, ANF23335.1, ANF23336.1, ANF23621.1, ANF23358.1, ANF23359.1, ANF23360.1, ANF23361.1, A7C91_RS10365
Mixed, incl. Glycoside transport, and ABC-2 transporter: ANF21859.1, ANF21860.1, ANF21861.1, ANF21862.1, ANF22036.1, ANF22037.1, A7C91_RS11520, ANF22159.1, ANF22160.1, ANF22161.1, ANF22162.1, ANF22163.1, ANF22164.1, ANF22650.1, ANF22651.1, ANF22914.1, A7C91_RS07960, ANF23107.1, ANF23108.1, ANF23358.1, ANF23359.1, ANF23360.1, ANF23361.1, A7C91_RS10365
Mixed, incl. Glycoside transport, and ABC-2 transporter: ANF21859.1, ANF21860.1, ANF21861.1, ANF21862.1, ANF22036.1, ANF22037.1, A7C91_RS11520, ANF22650.1, ANF22651.1, ANF22914.1, A7C91_RS07960, ANF23107.1, ANF23108.1, ANF23358.1, ANF23359.1, ANF23360.1, ANF23361.1, A7C91_RS10365
Mixed, incl. Glycoside transport, and ABC-2 transporter: ANF21859.1, ANF21860.1, ANF21861.1, ANF21862.1, A7C91_RS11520, ANF22650.1, ANF22651.1, ANF22914.1, A7C91_RS07960, ANF23107.1, ANF23108.1, A7C91_RS10365
Glycoside transport, and N-glycosylase/DNA lyase: ANF22650.1, ANF22651.1, A7C91_RS07960, ANF23107.1, ANF23108.1, A7C91_RS10365
Mixed, incl. Glycoside transport, and ABC-2 transporter: ANF21859.1, ANF21860.1, ANF21861.1, ANF21862.1, A7C91_RS11520, ANF22914.1
Mixed, incl. ABC-2 transporter, and Glycoside transport: ANF22159.1, ANF22160.1, ANF22162.1, ANF22163.1, ANF22164.1
Mixed, incl. Xenobiotic transport, and Amino acid/polyamine transporter 2: ANF23329.1, ANF23330.1, ANF23331.1, ANF23335.1, ANF23336.1, ANF23621.1
Mixed, incl. ABC-type transporter activity, and Glycoside transport: A7C91_RS04705, ANF22548.1, ANF22549.1, A7C91_RS09955, ANF23444.1, ANF23445.1
Mixed, incl. Arginine biosynthesis, and Clp protease: ANF22555.1, ANF22556.1, ANF22557.1, ANF22558.1, ANF22559.1, ANF22560.1, ANF22561.1, ANF23148.1
Mixed, incl. Translation regulation, and Adenylate kinase activity: A7C91_RS06255, ANF22827.1, rnp1, adkA, ANF22845.1
Mixed, incl. Dimeric alpha-beta barrel, and (Uracil-5)-methyltransferase family: ANF22155.1, ANF22437.1, ANF22438.1, ANF22440.1, ANF22540.1, ANF22541.1, ANF22542.1, ANF23600.1, ANF22870.1, ANF22872.1, ANF22873.1, ANF23192.1
Sequence-specific DNA binding, and (Uracil-5)-methyltransferase family: ANF22437.1, ANF22438.1, ANF22440.1, ANF22540.1, ANF22541.1, ANF22542.1
Dimeric alpha-beta barrel, and Methylation: ANF22155.1, ANF23600.1, ANF22870.1, ANF22872.1, ANF22873.1, ANF23192.1
Mixed, incl. Xenobiotic metabolic process, and 4-hydroxyproline catabolic process: ANF21975.1, ANF21976.1, ANF22007.1, ANF22008.1, ANF22706.1, ANF22707.1, ANF22708.1, ANF23223.1, ANF23224.1, ANF23225.1, ANF23226.1, ANF23227.1, ANF23388.1, ANF23626.1, ANF23389.1, ANF23390.1, ANF23391.1
Mixed, incl. 4-hydroxyproline catabolic process, and Signal peptide processing: ANF22007.1, ANF22008.1, ANF22706.1, ANF22707.1, ANF22708.1, ANF23223.1, ANF23224.1, ANF23225.1, ANF23226.1, ANF23227.1
4-hydroxyproline catabolic process, and Peptidase M50: ANF23223.1, ANF23224.1, ANF23225.1, ANF23226.1, ANF23227.1
Signal peptide processing, and Armadillo-type fold: ANF22007.1, ANF22008.1, ANF22706.1, ANF22707.1, ANF22708.1
Xenobiotic metabolic process, and Purine nucleotide catabolic process: ANF23388.1, ANF23626.1, ANF23389.1, ANF23390.1, ANF23391.1
Mixed, incl. tRNA-binding domain, and tRNA threonylcarbamoyladenosine modification: ANF23157.1, ANF23158.1, ANF23159.1, ANF23163.1, ANF23165.1
Mixed, incl. ATPase, AAA-3, and Domain of unknown function DUF58: ANF22245.1, ANF22246.1, ANF22247.1, ANF22248.1, ANF22249.1, A7C91_RS02935, ANF22251.1, ANF22252.1, ANF22374.1, ANF23587.1, ANF22375.1, ANF22376.1, ANF22377.1, ANF22378.1, A7C91_RS05055, ANF22607.1, ANF22608.1, ANF22609.1, ANF22610.1, ANF22611.1, ANF22612.1, ANF22613.1, ANF22614.1, ANF22615.1
Mixed, incl. Domain of unknown function DUF58, and ATPase, AAA-3: ANF22374.1, ANF23587.1, ANF22375.1, ANF22376.1, ANF22377.1, ANF22378.1, A7C91_RS05055, ANF22607.1, ANF22608.1, ANF22609.1, ANF22610.1, ANF22611.1, ANF22612.1, ANF22613.1, ANF22614.1, ANF22615.1
Mixed, incl. SHOCT domain, and Transglutaminase-like: A7C91_RS05055, ANF22607.1, ANF22608.1, ANF22609.1, ANF22610.1, ANF22611.1, ANF22612.1, ANF22613.1, ANF22614.1, ANF22615.1
Mixed, incl. Transglutaminase-like, and Domain of unknown function DUF58: ANF22607.1, ANF22608.1, ANF22609.1, ANF22610.1, ANF22611.1
Mixed, incl. Domain of unknown function DUF58, and Domain of unknown function DUF4129: ANF22374.1, ANF23587.1, ANF22375.1, ANF22376.1, ANF22377.1
Mixed, incl. ATPase, AAA-3, and Class I glutamine amidotransferase-like: ANF22245.1, ANF22246.1, ANF22247.1, ANF22248.1, ANF22249.1
Mixed, incl. Exosome, and rRNA modification: tmcA, A7C91_RS02110, rrp4, rrp41, rrp42, rtcA, rps11, dnaG, ANF23021.1, csl4, ANF23122.1, rsmA, nep1, ANF23454.1
Mixed, incl. Armadillo-type fold, and Encapsulin nanocompartment: A7C91_RS05680, ANF22717.1, ANF22718.1, ANF22719.1, ANF22720.1, ANF22721.1, ANF22723.1, ANF22724.1, ANF22725.1, ANF22726.1, ANF23097.1, ANF23099.1, ANF23100.1
Armadillo-type fold, and Encapsulin nanocompartment: ANF22721.1, ANF22723.1, ANF22724.1, ANF22725.1, ANF22726.1
Mixed, incl. Transcriptional regulator PadR-like family, and Response to toxic substance: A7C91_RS05680, ANF22717.1, ANF22718.1, ANF22719.1, ANF22720.1
Mixed, incl. Small-subunit processome, and K Homology domain, type 1: tmcA, A7C91_RS02110, rtcA, rps11, nep1, ANF23454.1
Mixed, incl. ODP domain, and Cupin: ANF23363.1, ANF23364.1, ANF23365.1, ANF23366.1, ANF23367.1
Mostly uncharacterized, incl. Carbohydrate binding, and SpoVT-AbrB domain superfamily: ANF22054.1, ANF22055.1, ANF22056.1, ANF22057.1, ANF22058.1, ANF22059.1, ANF22060.1, ANF22061.1, ANF22062.1, ANF22063.1, ANF22064.1, ANF22065.1, ANF22066.1, ANF22067.1, ANF22068.1
Transmembrane: ANF22057.1, ANF22058.1, ANF22059.1, ANF22060.1, ANF22061.1
